Glycerol degradation via glycerol kinase pathway in Paenibacillus lycopersici

Class: Polyol metabolism. Proteins placed by automatic annotation (unreviewed entries).

Sub-pathway: sn-glycerol 3-phosphate from glycerol
Step 1 of 1: glycerol kinase (EC 2.7.1.30). Genes: glpK (GXP70_25930, A0A6C0G0Y1), glpK (GXP70_21725, A0A6C0G4J2)
  glycerol + ATP = sn-glycerol 3-phosphate + ADP + H(+) [RHEA:21644]

Sub-pathway: glycerone phosphate from sn-glycerol 3-phosphate (anaerobic route)
Step 1 of 1: glycerol-3-phosphate dehydrogenase (EC 1.1.5.3). Genes: GXP70_25925 (A0A6C0G766), GXP70_21720 (A0A6C0G8H6)
  a quinone + sn-glycerol 3-phosphate = dihydroxyacetone phosphate + a quinol [RHEA:18977]
